Riboflavin biosynthesis in Bizionia myxarmorum

Class: Cofactor biosynthesis. Proteins placed by automatic annotation (unreviewed entries).

Sub-pathway: 2-hydroxy-3-oxobutyl phosphate from D-ribulose 5-phosphate
Step 1 of 1: 3,4-dihydroxy-2-butanone-4-phosphate synthase (EC 4.1.99.12). Genes: ribB (ES674_14095, A0A5D0QYK1), ribB (ES674_12765, A0A5D0R4F6)
  D-ribulose 5-phosphate = (2S)-2-hydroxy-3-oxobutyl phosphate + formate + H(+) [RHEA:18457]

Sub-pathway: 5-amino-6-(D-ribitylamino)uracil from GTP
Step 2 of 4: diaminohydroxyphosphoribosylaminopyrimidine deaminase (EC 3.5.4.26); 5-amino-6-(5-phosphoribosylamino)uracil reductase (EC 1.1.1.193). Genes: ribD (ES674_07855, A0A5D0RE96)
  2,5-diamino-6-hydroxy-4-(5-phosphoribosylamino)-pyrimidine + H2O + H(+) = 5-amino-6-(5-phospho-D-ribosylamino)uracil + NH4(+) [RHEA:21868]
  5-amino-6-(5-phospho-D-ribitylamino)uracil + NADP(+) = 5-amino-6-(5-phospho-D-ribosylamino)uracil + NADPH + H(+) [RHEA:17845]

Sub-pathway: riboflavin from 2-hydroxy-3-oxobutyl phosphate and 5-amino-6-(D-ribitylamino)uracil
Step 1 of 2: 6,7-dimethyl-8-ribityllumazine synthase (EC 2.5.1.78). Genes: ribH (ES674_10190, A0A5D0R8Z1)
  (2S)-2-hydroxy-3-oxobutyl phosphate + 5-amino-6-(D-ribitylamino)uracil = 6,7-dimethyl-8-(1-D-ribityl)lumazine + phosphate + 2 H2O + H(+) [RHEA:26152]
